One subsystem of EMBL GEMs Azohydromonas lata NBRC 102462, a genome-scale metabolic model of Azohydromonas lata NBRC 102462: 11 reactions and 14 genes.
The model file names no subsystems; reactions are grouped by the subsystem or pathway that their identifiers have in BiGG, VMH, KEGG or MetaCyc, so a group may be only a fragment of its pathway.

- Acetate + ATP <=> Acetyl phosphate + ADP in the cytosol. Acetate kinase (EC 2.7.2.15), encoded by WP_066338567.1 or WP_066342561.1.
- Acetyl-CoA + Phosphate <=> Acetyl phosphate + CoA in the cytosol. Phosphotransacetylase (EC 2.3.1.8), encoded by WP_066340470.1 or WP_066343037.1.
- Acetate + ATP + CoA => Acetyl-CoA + AMP + Diphosphate in the cytosol. Acetyl-CoA synthetase (EC 6.2.1.1), encoded by WP_066331919.1.
- Acetaldehyde + CoA + NAD+ <=> Acetyl-CoA + H+ + NADH in the cytosol. Acetaldehyde dehydrogenase (acetylating) (EC 1.2.1.10), encoded by WP_066335446.1.
- Acetate + Succinyl-CoA <=> Acetyl-CoA + Succinate in the cytosol. Succinyl-CoA:acetate CoA transferase (EC 2.8.3.18), encoded by WP_066342106.1.
- Acetol + H+ + NADPH => (S)-Propane-1,2-diol + NADP+ in the cytosol. Aldose reductase (acetol), no gene assigned.
- Reduced glutathione + D-Lactaldehyde + NAD+ <=> H+ + (R)-S-Lactoylglutathione + NADH in the cytosol. D-Lactaldehyde NAD+ oxidoreductase (glutathione-formylating), encoded by WP_066335635.1 or WP_066341105.1.
- H+ + Oxaloacetate => CO2 + Pyruvate in the cytosol. Oxaloacetate decarboxylase (EC 4.1.1.3), encoded by WP_066339497.1.
- H+ + H2O + 1.5 O2 + Phosphate + Pyruvate => Acetyl phosphate + CO2 + 2 Hydrogen peroxide in the cytosol. Pyruvate Oxidase (2), encoded by WP_066335921.1.
- Acetaldehyde + H+ + NADH => Ethanol + NAD+ in the cytosol. Alcohol dehydrogenase  reverse rxn  acetaldehyde   ethanol (EC 1.1.1.71), encoded by WP_066336836.1 or WP_066342197.1.
- Ethanol + NAD+ <=> Acetaldehyde + H+ + NADH in the cytosol. Alcohol dehydrogenase (ethanol) (EC 1.1.1.71), encoded by WP_066334065.1 or WP_066336836.1 or WP_066341105.1 or WP_066342197.1.

Genes: WP_066335446.1, WP_066338567.1, WP_066342561.1, WP_066331919.1, WP_066336836.1, WP_066342197.1, WP_066334065.1, WP_066341105.1, WP_066335635.1, WP_066339497.1, WP_066335921.1, WP_066340470.1, WP_066343037.1, WP_066342106.1

Subsystem: Pyruvate metabolism